A KEGG organism pathway
Organism: Petrocella atlantisensis (Prokaryotes > Bacteria > Clostridia > Petrocella)
Genes are placed on KEGG's reference pathway by orthology. The organism may not use every step.

Genes
  tagO (PATL70BA_1987): putative undecaprenyl-phosphate N-acetylglucosaminyl 1-phosphate transferase [K02851; EC 2.7.8.33, 2.7.8.35]

Name of this pathway: O-Antigen repeat unit biosynthesis - Petrocella atlantisensis
KEGG pathway cbar00542
Class: Metabolism > Glycan biosynthesis and metabolism
